Brucella sp. NF 2815
====================

Carbohydrate-active enzymes of this genome, by CAZy family (locus or protein name [GenBank protein]).
Taxonomy ID: 3419592
Lineage: cellular organisms; Bacteria; Pseudomonadati; Pseudomonadota; Alphaproteobacteria; Hyphomicrobiales; Brucellaceae; Brucella/Ochrobactrum group; Brucella; unclassified Brucella
Glycoside Hydrolases (GH) in 19 proteins; GlycosylTransferases (GT) in 24 proteins; Carbohydrate Esterases (CE) in 3 proteins; Carbohydrate-Binding Modules (CBM) in 2 proteins

GH3 (1): ACQTO0_04945 (NagZ) [XTR13018.1]
GH9 (1): ACQTO0_00245 (fragment) [XTR12265.1]
GH23 (2): ACQTO0_01925 [XTR12542.1]; ACQTO0_08595 [XTR11900.1]
GH25 (2): ACQTO0_12025 [XTR13762.1]; ACQTO0_02325 [XTR12604.1]
GH73 (1): ACQTO0_14520 [XTR13954.1]
GH102 (1): ACQTO0_09455 (MltA) [XTR12042.1]
GH103 (4): ACQTO0_13045 [XTR13918.1]; ACQTO0_02320 [XTR12603.1]; ACQTO0_00515 [XTR12306.1]; ACQTO0_08765 [XTR11927.1]
GH108 (1): ACQTO0_05055 [XTR13040.1]
GHnc (4): ACQTO0_13545 [XTR13253.1]; ACQTO0_13050 [XTR13919.1]; ACQTO0_03450 [XTR12784.1]; ACQTO0_14560 [XTR13415.1]
GT2 (4): ACQTO0_12885 [XTR13893.1]; ACQTO0_07525 [XTR11731.1]; ACQTO0_00250 (fragment) [XTR12266.1]; ACQTO0_04685 [XTR12977.1]
GT4 (5): ACQTO0_05395 (fragment) [XTR11390.1]; ACQTO0_01975 [XTR12550.1]; ACQTO0_11475 [XTR13675.1]; ACQTO0_06470 [XTR13144.1]; ACQTO0_00070 [XTR12242.1]
GT25 (4): ACQTO0_01515 [XTR12469.1]; ACQTO0_01510 [XTR12468.1]; ACQTO0_07405 [XTR11715.1]; ACQTO0_14555 [XTR13414.1]
GT25+GT121 (1): ACQTO0_06105 [XTR13138.1]
GT26 (1): ACQTO0_12895 [XTR13894.1]
GT28 (1): ACQTO0_02400 (MurG) [XTR12615.1]
GT30 (1): ACQTO0_13930 (WaaA) [XTR13308.1]
GT51 (3): ACQTO0_06265 [XTR11531.1]; ACQTO0_08335 [XTR11863.1]; ACQTO0_00740 (MtgA) [XTR12342.1]
GT84+GH189+GH94 (1): ACQTO0_08365 (CgS) [XTR11869.1]
GT119 (1): ACQTO0_02395 (FtsW) [XTR12614.1]
GTnc (1): ACQTO0_11470 [XTR13674.1]
CE4 (1): ACQTO0_07280 (PuuE) [XTR11695.1]
CE9 (1): ACQTO0_15400 (NagA) [XTR13536.1]
CE11 (1): ACQTO0_02435 (LpxC) [XTR12619.1]
CBM50 (2): ACQTO0_04895 (DipM) [XTR13010.1]; ACQTO0_06850 [XTR11624.1]